Organism: Dictyostelium discoideum

Inferred computationally, by protein orthology, from the curated human pathway; names of forms and residue numbers follow that pathway's proteins.

Steps:

(1) a long-chain fatty acid(out) = a long-chain fatty acid(in)
Inputs: LCFA(-) [extracellular region]
Outputs: LCFA(-) [cytosol]
Catalysed by: Homologues of 4xPalmC-CD36 [plasma membrane], long-chain fatty acid transmembrane transporter activity (EC 7.6.2.4)
Where:
  LCFA(-) = long-chain fatty acid anion
  Homologues of 4xPalmC-CD36 = any of 4xPalmC-CD36 (lmpC), 4xPalmC-CD36 (lmpB), 4xPalmC-CD36 (lmpA)
  4xPalmC-CD36 (lmpC): with S-palmitoyl-L-cysteine at 3, S-palmitoyl-L-cysteine at 464, S-palmitoyl-L-cysteine at 466, S-palmitoyl-L-cysteine at 7
  4xPalmC-CD36 (lmpB): with S-palmitoyl-L-cysteine at 3, S-palmitoyl-L-cysteine at 464, S-palmitoyl-L-cysteine at 466, S-palmitoyl-L-cysteine at 7
  4xPalmC-CD36 (lmpA): with S-palmitoyl-L-cysteine at 3, S-palmitoyl-L-cysteine at 464, S-palmitoyl-L-cysteine at 466, S-palmitoyl-L-cysteine at 7
Evidence (PubMed): 15677505

Participating genes (3): lmpA, lmpB, lmpC

Name of the pathway: Intracellular metabolism of fatty acids regulates insulin secretion
Reactome R-DDI-434313; GO: fatty acid metabolic process (GO:0006631)

Part of: Free fatty acids regulate insulin secretion

Evidence (PubMed): 15677505, 29565831, 28193492